MapMan bin: Cytoskeleton organisation > microtubular network > microtubule Tubulin heterodimer formation > Augmin gamma-Tubulin Ring Complex recruiting complex > accessory component GIP1
Species: Vaccinium macrocarpon
Database: MapMan bin assignment (PLAZA 5.0)
Identifier: 20.1.2.2.10
Parent bin: Cytoskeleton organisation > microtubular network > microtubule Tubulin heterodimer formation > Augmin gamma-Tubulin Ring Complex recruiting complex

Genes assigned to this bin (2):
- vmacro08998
- vmacro17426
